Tricarboxylic acid cycle in Mus spicilegus

Class: Carbohydrate metabolism. Proteins placed by automatic annotation (unreviewed entries).

Sub-pathway: isocitrate from oxaloacetate
Step 1 of 2: citrate synthase (unknown stereospecificity) (EC 2.3.3.16); citrate (Si)-synthase (EC 2.3.3.1). Genes: ENSMSIG00000008245.1 (A0A8C6GPY5), ENSMSIG00000015137.1 (A0A8C6H792)
  oxaloacetate + acetyl-CoA + H2O = citrate + CoA + H(+) [RHEA:16845]
Step 2 of 2: aconitate hydratase (EC 4.2.1.3). Genes: ENSMSIG00000024502.1 (A0A8C6HYL5)
  citrate = D-threo-isocitrate [RHEA:10336]

Sub-pathway: succinyl-CoA from 2-oxoglutarate (dehydrogenase route)
Step 1 of 1: dihydrolipoyllysine-residue succinyltransferase (EC 2.3.1.61). Genes: ENSMSIG00000005032.1 (A0A8C6GGN6)
  N(6)-[(R)-dihydrolipoyl]-L-lysyl-[protein] + succinyl-CoA = N(6)-[(R)-S(8)-succinyldihydrolipoyl]-L-lysyl-[protein] + CoA [RHEA:15213]

Sub-pathway: succinate from succinyl-CoA (ligase route)
Step 1 of 1: succinate--CoA ligase (ADP-forming) (EC 6.2.1.5). Genes: SUCLA2 (A0A8C6HNV6)
  succinate + ATP + CoA = succinyl-CoA + ADP + phosphate [RHEA:17661]
Step 1 of 1: succinate--CoA ligase (ADP-forming) (EC 6.2.1.5); succinate--CoA ligase (GDP-forming) (EC 6.2.1.4). Genes: SUCLG1 (A0A8C6GKI3)
  succinate + ATP + CoA = succinyl-CoA + ADP + phosphate [RHEA:17661]
  GTP + succinate + CoA = succinyl-CoA + GDP + phosphate [RHEA:22120]
Step 1 of 1: succinate--CoA ligase (GDP-forming) (EC 6.2.1.4). Genes: SUCLG2 (A0A8C6IKW9)
  GTP + succinate + CoA = succinyl-CoA + GDP + phosphate [RHEA:22120]

Sub-pathway: fumarate from succinate (eukaryal route)
Step 1 of 1: succinate dehydrogenase (EC 1.3.5.1). Genes: ENSMSIG00000013260.1 (A0A8C6H1R4)
  a quinone + succinate = fumarate + a quinol [RHEA:40523]
  (S)-malate + a quinone = enol-oxaloacetate + a quinol [RHEA:79831]
  (R)-malate + a quinone = enol-oxaloacetate + a quinol [RHEA:79827]
Step 1 of 1: succinate dehydrogenase (EC 1.3.5.1). Genes: ENSMSIG00000015586.1 (A0A8C6H8P8)
  a quinone + succinate = fumarate + a quinol [RHEA:40523]
  (S)-malate + a quinone = enol-oxaloacetate + a quinol [RHEA:79831]
  (R)-malate + a quinone = enol-oxaloacetate + a quinol [RHEA:79827]
  a ubiquinone + succinate = a ubiquinol + fumarate [RHEA:13713]

Sub-pathway: (S)-malate from fumarate
Step 1 of 1: fumarate hydratase (EC 4.2.1.2). Genes: ENSMSIG00000021513.1 (A0A8C6HSZ5)
  (S)-malate = fumarate + H2O [RHEA:12460]

Not placed at a step:
Other members. Genes: Csl (A0FF50)
